Organism: Candidatus Pseudothioglobus singularis PS1, genome GCF_001281385.1 (Gammaproteobacteria); 4 of 4 orthologous groups of one pathway present.

- SerA, Phosphoglycerate dehydrogenase (COG0111; EC 1.1.1.95): W908_RS00555 (WP_236849152.1, 312 aa), W908_RS01895 (WP_053819701.1, 342 aa), W908_RS03395 (WP_053819931.1, 385 aa), W908_RS05125 (WP_082345016.1, 308 aa), W908_RS05975 (WP_053820347.1, 350 aa)
- SerC, Phosphoserine aminotransferase (COG1932; EC 2.6.1.52): W908_RS03390 (WP_053819930.1, 359 aa)
- SerB, Phosphoserine phosphatase (COG0560; EC 3.1.3.3): W908_RS01725 (WP_053819687.1, 218 aa), W908_RS03385 (WP_053819929.1, 274 aa), W908_RS05415 (WP_053820258.1, 181 aa)
- GlyA, Glycine/serine hydroxymethyltransferase (COG0112; EC 2.1.2.1): W908_RS04630 (WP_053820126.1, 417 aa)

Pathway or system: Serine biosynthesis.
